Threonine and Lysine Metabolism in Pseudomonas chlororaphis
Subsystem of Pseudomonas chlororaphis (jmcamza/biotech-strains-gems), a genome-scale metabolic model of Pseudomonas chlororaphis. It holds 13 reactions and 21 genes.
The model file names no subsystems; reactions are grouped by the subsystem or pathway that their identifiers have in BiGG, VMH, KEGG or MetaCyc, so a group may be only a fragment of its pathway.

- L-Aspartate 4-semialdehyde + Nicotinamide adenine dinucleotide phosphate + Phosphate <-> 4-Phospho-L-aspartate + H+ + Nicotinamide adenine dinucleotide phosphate - reduced in the cytosol. Aspartate-semialdehyde dehydrogenase (EC 1.2.1.11), encoded by WP_009048100.1.
- L-Aspartate + ATP <-> 4-Phospho-L-aspartate + ADP in the cytosol. Aspartate kinase (EC 2.7.2.4), encoded by WP_007921569.1.
- L-Allo-threonine + Nicotinamide adenine dinucleotide phosphate <-> L-2-Amino-3-oxobutanoate + H+ + Nicotinamide adenine dinucleotide phosphate - reduced in the cytosol. L-allo-threonine dehydrogenase (EC 1.1.1.381), encoded by WP_038630475.1 or WP_038632082.1.
- L-Aspartate 4-semialdehyde + Pyruvate -> 2,3-Dihydrodipicolinate + H+ + 2 H2O in the cytosol. Dihydrodipicolinate synthase, encoded by WP_009047443.1 or WP_009047461.1 or WP_009047491.1.
- 2,3-Dihydrodipicolinate + H+ + Nicotinamide adenine dinucleotide phosphate - reduced -> Nicotinamide adenine dinucleotide phosphate + 2,3,4,5-Tetrahydrodipicolinate in the cytosol. Dihydrodipicolinate reductase (NADPH) (EC 1.3.1.26), encoded by WP_038630583.1.
- H2O + Succinyl-CoA + 2,3,4,5-Tetrahydrodipicolinate -> Coenzyme A + N-Succinyl-2-L-amino-6-oxoheptanedioate in the cytosol. Tetrahydrodipicolinate succinylase (EC 2.3.1.117), encoded by WP_009047206.1.
- 2-Oxoglutarate + N-Succinyl-LL-2,6-diaminoheptanedioate <-> L-Glutamate + N-Succinyl-2-L-amino-6-oxoheptanedioate in the cytosol. Succinyldiaminopimelate transaminase (EC 2.6.1.17), encoded by WP_009047209.1.
- ATP + L-Homoserine -> ADP + H+ + O-Phospho-L-homoserine in the cytosol. Homoserine kinase (EC 2.7.1.39), encoded by WP_016703912.1.
- H2O + O-Phospho-L-homoserine -> Phosphate + L-Threonine in the cytosol. Threonine synthase (EC 4.2.3.1), encoded by WP_016702738.1.
- H2O + N-Succinyl-LL-2,6-diaminoheptanedioate -> LL-2,6-Diaminoheptanedioate + Succinate in the cytosol. Succinyl-diaminopimelate desuccinylase (EC 3.5.1.18), encoded by WP_038633261.1 or WP_038636449.1.
- LL-2,6-Diaminoheptanedioate <-> Meso-2,6-Diaminoheptanedioate in the cytosol. Diaminopimelate epimerase (EC 5.1.1.7), encoded by WP_038631648.1 or WP_038633722.1 or WP_038635937.1.
- Meso-2,6-Diaminoheptanedioate + H+ -> CO2 + L-Lysine in the cytosol. Diaminopimelate decarboxylase (EC 4.1.1.20), encoded by WP_009048261.1 or WP_038632600.1 or WP_038635941.1.
- H+ + L-Lysine -> 1,5-Diaminopentane + CO2 in the cytosol. Lysine decarboxylase (EC 4.1.1.18), encoded by WP_038632058.1.